# Protein homeostasis > ubiquitin-proteasome system > 26S proteasome > 20S core particle > alpha-type components > component alpha type-1

Organism: Acer truncatum
Source: MapMan bin assignment (PLAZA 5.0)

Genes assigned to this bin (2):
- Atru.chr1.4042
- Atru.chr7.1724

Identifier: 19.2.5.1.1.1
Parent bin: Protein homeostasis > ubiquitin-proteasome system > 26S proteasome > 20S core particle > alpha-type components
